Inorganic Ion Transport and Metabolism in Desulfopila aestuarii DSM 18488
Subsystem of EMBL GEMs Desulfopila aestuarii DSM 18488, a genome-scale metabolic model of Desulfopila aestuarii DSM 18488. It holds 37 reactions and 32 genes.
The model file names no subsystems; reactions are grouped by the subsystem or pathway that their identifiers have in BiGG, VMH, KEGG or MetaCyc, so a group may be only a fragment of its pathway.

- Calcium [cytosol] + Sodium [periplasm] <-> Sodium [cytosol] + Calcium [periplasm]. Calcium / sodium antiporter (1:1), encoded by WP_073617288.1.
- H+ [cytosol] + 2 Chloride [periplasm] -> 2 Chloride [cytosol] + H+ [periplasm]. Chloride transport out via proton antiport (2:1) (periplasm), encoded by WP_073612131.1.
- 4 Cu+ + 4 H+ + O2 -> 4 Cu2+ + 2 H2O in the periplasm. Cuprous Oxidase (Cu+1) (EC 1.16.3), encoded by WP_073613146.1 or WP_073616418.1.
- Cu2+ [periplasm] -> Cu2+ [cytosol]. Copper transport in via permease (no H+), encoded by WP_073617182.1.
- ATP [cytosol] + H2O [cytosol] + Fe-enterobactin [periplasm] -> ADP [cytosol] + Fe-enterobactin [cytosol] + H+ [cytosol] + Phosphate [cytosol]. Fe-enterobactin transport via ABC system (periplasm) (EC 3.6.3.34), no gene assigned.
- Fe-enterobactin + 3 H2O -> 3 2,3-dihydroxybenzoylserine + Fe3+ + 3 H+ in the cytosol. Enterochelin Esterase (Fe containing), no gene assigned.
- FADH2 + 2 Fe-enterobactin -> 2 Enterochelin + FAD + 2 Fe2+ + 2 H+ in the cytosol. Fe-enterobactin reduction (Fe(III)-unloading), no gene assigned.
- Fe2+ [cytosol] + H+ [periplasm] -> H+ [cytosol] + Fe2+ [periplasm]. Iron (Fe+2) transport out via proton antiport (periplasm), encoded by WP_073612893.1.
- ATP [cytosol] + H2O [cytosol] + Fe2+ [periplasm] -> ADP [cytosol] + Fe2+ [cytosol] + H+ [cytosol] + Phosphate [cytosol]. Iron (II) transport via ABC system (periplasm), encoded by WP_073613010.1 or WP_073614631.1.
- Fe2+ [periplasm] -> Fe2+ [cytosol]. Iron (+2) transport in via permease (no H+), encoded by WP_073617182.1.
- 4 Fe2+ + 4 H+ + O2 -> 4 Fe3+ + 2 H2O in the periplasm. Ferroxidase (EC 1.16.3.1), encoded by WP_073613146.1 or WP_073616418.1.
- ATP [cytosol] + H2O [cytosol] + Fe3+ [periplasm] -> ADP [cytosol] + Fe3+ [cytosol] + H+ [cytosol] + Phosphate [cytosol]. Iron (III) transport via ABC system (periplasm to cytoplasm) (EC 3.6.3.30), encoded by WP_073613566.1 and WP_073615850.1 and WP_084554364.1.
- Enterochelin [periplasm] + H+ [periplasm] -> H+ [cytosol] + Enterochelin [extracellular space]. Enterochelin transport (secretion periplasm), encoded by WP_073614003.1 or WP_073615878.1.
- ATP [cytosol] + H2O [cytosol] + Magnesium [periplasm] -> ADP [cytosol] + H+ [cytosol] + Magnesium [cytosol] + Phosphate [cytosol]. Magnesium (Mg+2) ABC transporter (ubtake, periplasm) (EC 3.6.3.2), encoded by WP_073612570.1 or WP_073613840.1.
- ATP [cytosol] + H2O [cytosol] + Molybdate [periplasm] -> ADP [cytosol] + H+ [cytosol] + Molybdate [cytosol] + Phosphate [cytosol]. Molybdate transport via ABC system (periplasm) (EC 3.6.3.29), encoded by WP_073613272.1 and WP_073613273.1 and WP_073613274.1.
- 2 Sodium [cytosol] + 3 H+ [periplasm] -> 3 H+ [cytosol] + 2 Sodium [periplasm]. Sodium proton antiporter (H:NA is 1.5) (periplasm), encoded by WP_073613521.1.
- Sodium [cytosol] + 2 H+ [periplasm] -> 2 H+ [cytosol] + Sodium [periplasm]. Sodium proton antiporter (H:NA is 2) (periplasm), encoded by WP_073614928.1.
- Sodium [cytosol] + H+ [periplasm] -> H+ [cytosol] + Sodium [periplasm]. Sodium transport out via proton antiport (cytoplasm to periplasm), encoded by WP_073616620.1.
- Ammonium [periplasm] <-> Ammonium [cytosol]. Ammonia reversible transport (periplasm), encoded by WP_073611776.1 (can also be spontaneous).
- O2 [periplasm] <-> O2 [cytosol]. O2 transport via diffusion (periplasm), spontaneous (no gene).
- H+ [periplasm] + Phosphate [periplasm] <-> H+ [cytosol] + Phosphate [cytosol]. Phosphate reversible transport via symport (periplasm), encoded by WP_073615896.1.
- ATP [cytosol] + H2O [cytosol] + Salmochelin-S4-Fe-III [periplasm] -> ADP [cytosol] + H+ [cytosol] + Phosphate [cytosol] + Salmochelin-S4-Fe-III [cytosol]. Salmochelin S4 Fe III transport via ABC system periplasm, no gene assigned.
- FADH2 + 2 Salmochelin-S4-Fe-III -> FAD + 2 Fe2+ + 2 H+ + 2 Salmochelin-S4 in the cytosol. Salmochelin S4 Fe III reduction Fe III unloading, no gene assigned.
- H+ [periplasm] + Salmochelin-S4 [periplasm] -> H+ [cytosol] + Salmochelin-S4 [extracellular space]. Salmochelin S4 transport secretion periplasm, no gene assigned.
- H+ [periplasm] + Sulfate [periplasm] -> H+ [cytosol] + Sulfate [cytosol]. Sulfate transport in via proton symport (periplasm to cytoplasm), no gene assigned.
- Cadmium [cytosol] + H+ [periplasm] -> H+ [cytosol] + Cadmium [periplasm]. Cadmium (Cd+2) transport out via proton antiport (periplasm), encoded by WP_073612893.1.
- Cadmium [periplasm] -> Cadmium [cytosol]. Cadmium (+2) transport in via permease (no H+), encoded by WP_073617182.1.
- Co2+ [cytosol] + H+ [periplasm] -> H+ [cytosol] + Co2+ [periplasm]. Cobalt (Co+2) transport out via proton antiport (periplasm), encoded by WP_073612893.1.
- Co2+ [periplasm] -> Co2+ [cytosol]. Cobalt transport in via permease (no H+), encoded by WP_073617182.1.
- H+ [periplasm] + Potassium [periplasm] -> H+ [cytosol] + Potassium [cytosol]. Potassium transport in via proton symport (periplasm), encoded by WP_073611527.1 or WP_073615924.1 or WP_084554066.1 or (WP_073611527.1 and WP_073611555.1).
- Potassium [cytosol] + H+ [periplasm] -> H+ [cytosol] + Potassium [periplasm]. Potassium transport out via proton antiport (periplasm), encoded by WP_073612950.1 or WP_073613616.1.
- Mn2+ [cytosol] + H+ [periplasm] -> H+ [cytosol] + Mn2+ [periplasm]. Manganese (Mn+2) transport out via proton antiport (periplasm), encoded by WP_073612893.1.
- Mn2+ [periplasm] -> Mn2+ [cytosol]. Manganese transport in via permease (no H+), encoded by WP_073617182.1.
- Nickel [cytosol] + H+ [periplasm] -> H+ [cytosol] + Nickel [periplasm]. Nickle (Ni+2) transport out via proton antiport (periplasm), encoded by WP_073612893.1.
- ATP [cytosol] + H2O [cytosol] + Nickel [periplasm] -> ADP [cytosol] + H+ [cytosol] + Nickel [cytosol] + Phosphate [cytosol]. Nickel transport via ABC system (uptake, periplasm) (EC 3.6.3.24), encoded by WP_073614106.1 and WP_073614108.1 and WP_073614110.1.
- Zinc [cytosol] + H+ [periplasm] -> H+ [cytosol] + Zinc [periplasm]. Zinc (Zn+2) transport out via proton antiport (periplasm), encoded by WP_073612893.1.
- Zinc [periplasm] -> Zinc [cytosol]. Zinc transport in via permease (no H+), encoded by WP_073617182.1.